Spermidine biosynthesis in Caloramator quimbayensis

Class: Amine and polyamine biosynthesis. Proteins placed by automatic annotation (unreviewed entries).

Sub-pathway: spermidine from putrescine
Step 1 of 1: spermidine synthase (EC 2.5.1.16). Genes: speE (SAMN05443428_103108, A0A1T4WQS0)
  S-adenosyl 3-(methylsulfanyl)propylamine + putrescine = S-methyl-5'-thioadenosine + spermidine + H(+) [RHEA:12721]
